Pentose phosphate pathway in Paenibacillus beijingensis DSM 24997
Subsystem of EMBL GEMs Paenibacillus beijingensis DSM 24997, a genome-scale metabolic model of Paenibacillus beijingensis DSM 24997. It holds 12 reactions and 15 genes.
The model file names no subsystems; reactions are grouped by the subsystem or pathway that their identifiers have in BiGG, VMH, KEGG or MetaCyc, so a group may be only a fragment of its pathway.

reaction | equation | compartment | EC | gene rule | PMID
EDA: 2-dehydro-3-deoxy-phosphogluconate aldolase | 2-Dehydro-3-deoxy-D-gluconate 6-phosphate → Glyceraldehyde 3-phosphate + Pyruvate | cytosol | 4.1.2.55 | WP_045669440.1 or WP_045672764.1 | -
TALA: Transaldolase | Glyceraldehyde 3-phosphate + Sedoheptulose 7-phosphate ⇌ D-Erythrose 4-phosphate + D-Fructose 6-phosphate | cytosol | 2.2.1.2 | WP_045669214.1 | -
FBA3: Sedoheptulose 1,7-bisphosphate D-glyceraldehyde-3-phosphate-lyase | Sedoheptulose 1,7-bisphosphate ⇌ Dihydroxyacetone phosphate + D-Erythrose 4-phosphate | cytosol | 4.1.2.13 | - | -
TKT2: Transketolase | D-Erythrose 4-phosphate + D-Xylulose 5-phosphate ⇌ D-Fructose 6-phosphate + Glyceraldehyde 3-phosphate | cytosol | 2.2.1.1 | WP_045669200.1 or WP_045669463.1 | -
TKT1: Transketolase | Alpha-D-Ribose 5-phosphate + D-Xylulose 5-phosphate ⇌ Glyceraldehyde 3-phosphate + Sedoheptulose 7-phosphate | cytosol | 2.2.1.1 | WP_045669200.1 or WP_045669463.1 | -
PFK_3: Phosphofructokinase (s7p) | ATP + Sedoheptulose 7-phosphate → ADP + H+ + Sedoheptulose 1,7-bisphosphate | cytosol | 2.7.1.11 | WP_045668817.1 | -
G6PDH2r: Glucose 6-phosphate dehydrogenase | D-Glucose 6-phosphate + NADP+ ⇌ 6-phospho-D-glucono-1,5-lactone + H+ + NADPH | cytosol | 1.1.1.49 | WP_045669247.1 | -
PGL: 6-phosphogluconolactonase | 6-phospho-D-glucono-1,5-lactone + H2O → 6-Phospho-D-gluconate + H+ | cytosol | 3.1.1.31 | WP_045672136.1 or WP_052702789.1 | -
GND: Phosphogluconate dehydrogenase | 6-Phospho-D-gluconate + NADP+ → CO2 + NADPH + D-Ribulose 5-phosphate | cytosol | 1.1.1.44 | WP_045669464.1 or WP_045671842.1 | -
RPE: Ribulose 5-phosphate 3-epimerase | D-Ribulose 5-phosphate ⇌ D-Xylulose 5-phosphate | cytosol | 5.1.3.1 | WP_045671889.1 | -
RPI: Ribose-5-phosphate isomerase | Alpha-D-Ribose 5-phosphate ⇌ D-Ribulose 5-phosphate | cytosol | 5.3.1.6 | WP_045670009.1 or WP_045670054.1 | -
G6PI: Glucose 6 phosphate isomerase | D-Glucose 6-phosphate ⇌ Beta D glucose 6 phosphate | cytosol | 5.3.1.9 | WP_045669184.1 | -